Teichoic acid biosynthesis in Pectinatus cerevisiiphilus

Class: Cell wall biogenesis. Proteins placed by automatic annotation (unreviewed entries).

Member: N-acetylglucosaminyldiphosphoundecaprenol N-acetyl-beta-D-mannosaminyltransferase (EC 2.4.1.187). Genes: EDC37_109111 (A0A4V6NYV7)
  UDP-N-acetyl-alpha-D-mannosamine + N-acetyl-alpha-D-glucosaminyl-di-trans,octa-cis-undecaprenyl diphosphate = N-acetyl-beta-D-mannosaminyl-(1->4)-N-acetyl-alpha-D-glucosaminyl di-trans,octa-cis-undecaprenyl diphosphate + UDP + H(+) [RHEA:16053]
